Organism: Larimichthys crocea. Proteins placed by automatic annotation (unreviewed entries).

Sub-pathway: myo-inositol from D-glucose 6-phosphate
Step 1 of 2: inositol-3-phosphate synthase (EC 5.5.1.4). Genes: A0A386TVM6, D5F01_LYC11785 (A0A6G0IEY9)
  D-glucose 6-phosphate = 1D-myo-inositol 3-phosphate [RHEA:10716]
Step 2 of 2: inositol-phosphate phosphatase (EC 3.1.3.25). Genes: D5F01_LYC21847 (A0A6G0HKF0)
  a myo-inositol phosphate + H2O = myo-inositol + phosphate [RHEA:24056]
Step 2 of 2: inositol-phosphate phosphatase (EC 3.1.3.25); D-galactose 1-phosphate phosphatase (EC 3.1.3.94). Genes: D5F01_LYC10025 (A0A6G0IGT4)
  a myo-inositol phosphate + H2O = myo-inositol + phosphate [RHEA:24056]
  adenosine 2'-phosphate + H2O = adenosine + phosphate [RHEA:37343]
  1D-myo-inositol 3-phosphate + H2O = myo-inositol + phosphate [RHEA:30739]
  1D-myo-inositol 5-phosphate + H2O = myo-inositol + phosphate [RHEA:44156]
  1D-myo-inositol 6-phosphate + H2O = myo-inositol + phosphate [RHEA:44160]
  1D-myo-inositol 1-phosphate + H2O = myo-inositol + phosphate [RHEA:27670]
  1D-myo-inositol 4-phosphate + H2O = myo-inositol + phosphate [RHEA:30735]
  alpha-D-glucose 1-phosphate + H2O = D-glucose + phosphate [RHEA:19933]
  glycerol 2-phosphate + H2O = glycerol + phosphate [RHEA:13105]
  1D-myo-inositol 2-phosphate + H2O = myo-inositol + phosphate [RHEA:44152]
  alpha-D-galactose 1-phosphate + H2O = D-galactose + phosphate [RHEA:29315]
  scyllo-inositol 1-phosphate + H2O = scyllo-inositol + phosphate [RHEA:82131]
  D-glucose 6-phosphate + H2O = D-glucose + phosphate [RHEA:16689]
  beta-D-fructose 1-phosphate + H2O = D-fructose + phosphate [RHEA:35603]
Step 2 of 2: inositol-phosphate phosphatase (EC 3.1.3.25); D-galactose 1-phosphate phosphatase (EC 3.1.3.94). Genes: D5F01_LYC21848 (A0A6G0HKE8)
  a myo-inositol phosphate + H2O = myo-inositol + phosphate [RHEA:24056]
  1D-myo-inositol 6-phosphate + H2O = myo-inositol + phosphate [RHEA:44160]
  1D-myo-inositol 3-phosphate + H2O = myo-inositol + phosphate [RHEA:30739]
  alpha-D-galactose 1-phosphate + H2O = D-galactose + phosphate [RHEA:29315]
  glycerol 2-phosphate + H2O = glycerol + phosphate [RHEA:13105]
  1D-myo-inositol 4-phosphate + H2O = myo-inositol + phosphate [RHEA:30735]
  alpha-D-glucose 1-phosphate + H2O = D-glucose + phosphate [RHEA:19933]
  1D-myo-inositol 5-phosphate + H2O = myo-inositol + phosphate [RHEA:44156]
  1D-myo-inositol 1-phosphate + H2O = myo-inositol + phosphate [RHEA:27670]
  adenosine 2'-phosphate + H2O = adenosine + phosphate [RHEA:37343]
  1D-myo-inositol 2-phosphate + H2O = myo-inositol + phosphate [RHEA:44152]
  scyllo-inositol 1-phosphate + H2O = scyllo-inositol + phosphate [RHEA:82131]
  D-glucose 6-phosphate + H2O = D-glucose + phosphate [RHEA:16689]
  beta-D-fructose 1-phosphate + H2O = D-fructose + phosphate [RHEA:35603]

Not placed at a step:
Member. Genes: D5F01_LYC10029 (A0A6G0IGX5)
  L-seryl-[protein] + ATP = O-phospho-L-seryl-[protein] + ADP + H(+) [RHEA:17989]
  ATP + H2O = ADP + phosphate + H(+) [RHEA:13065]
  L-threonyl-[protein] + ATP = O-phospho-L-threonyl-[protein] + ADP + H(+) [RHEA:46608]
Other members. Genes: D5F01_LYC10034 (A0A6G0IGR9)

Pathway: myo-inositol biosynthesis (polyol metabolism) in Larimichthys crocea.
